1076744.3 (emmamglass/ProbioticsAndWomensHealth): Arginine and proline metabolism
Organism: Allofranklinella schreckenbergeri
28 reactions and 26 genes.
The model file names no subsystems; reactions are grouped by the subsystem or pathway that their identifiers have in BiGG, VMH, KEGG or MetaCyc, so a group may be only a fragment of its pathway.
The model names genes by KEGG entries, such as aaa:Acav_4337. These are probably homologs, not this organism's own genes.

1. Creatinine amidohydrolase, EC 3.5.2.10
   Creatinine + H2O <=> Creatine  (cytosol)
   Genes: aaa:Acav_4337

2. 4-Guanidinobutanamide amidohydrolase, EC 3.5.1.4
   4-Guanidinobutanamide + H2O => 4-Guanidinobutanoate + NH3  (cytosol)
   Genes: vei:Veis_0353 or lagg:B0E33_10030

3. Carboxynorspermidine:Nadp+ Oxidoreductase, EC 1.5.1.-, 1.5.1.43
   NADPH + H+ + L-Aspartate4-semialdehyde + 1,3-Propanediamine <=> (2S)-2-amino-4-[(3-aminopropyl)amino]butanoate + H2O + NADP  (cytosol)
   Genes: vga:BSQ33_00500

4. carboxynorspermidine carboxy-lyase (norspermidine-forming), EC 4.1.1.-, 4.1.1.96
   H+ + (2S)-2-amino-4-[(3-aminopropyl)amino]butanoate => Bis(3-aminopropyl)amine + CO2  (cytosol)
   Genes: kgy:EHF36_11620

5. L-erythro-4-Hydroxyglutamate:NAD+ oxidoreductase, EC 1.5.1.12, 1.5.99.8
   4-Hydroxy-L-glutamate + NADH + 2 H+ <=> L-4-Hydroxyglutamatesemialdehyde + H2O + NAD  (cytosol)
   Genes: dac:Daci_5941

6. L-erythro-4-Hydroxyglutamate:2-oxoglutarate aminotransferase, EC 2.6.1.1, 2.6.1.23
   (2S,4R)-2-amino-4-hydroxypentanedioate + 2-Oxoglutarate <=> (2R)-2-hydroxy-4-oxopentanedioate + L-Glutamate  (cytosol)
   Genes: dra:DR_0623 or pmut:DPM13_18890

7. Amino-Acid N-Acetyltransferase, EC 2.3.1.1
   Acetyl-CoA + L-Glutamate => N-Acetyl-L-glutamate + CoA + H+  (cytosol)
   Genes: plul:FOB45_05590 or melm:C7H73_13900 or psyt:DSAG12_03930 or adn:Alide_2431

8. 2-N-acetyl-L-ornithine:L-glutamate N-acetyltransferase, EC 2.3.1.35
   N-Acetylornithine + L-Glutamate <=> Ornithine + N-Acetyl-L-glutamate  (cytosol)
   Genes: melm:C7H73_13900

9. L-Ornithine Ammonia-Lyase (Cyclizing; L-Proline-Forming), EC 4.3.1.12
   Ornithine => L-Proline + NH3  (cytosol)
   Genes: bfz:BAU07_09965

10. 1-pyrroline-5-carboxylate reductase, EC 1.5.1.2
   NADP + L-Proline <=> NADPH + 2 H+ + 1-Pyrroline-5-carboxylate  (cytosol)
   Genes: oto:ADJ79_03445 or aka:TKWG_11425

11. 1-pyrroline-5-carboxylate reductase, EC 1.5.1.2
   NAD + L-Proline <=> NADH + 2 H+ + 1-Pyrroline-5-carboxylate  (cytosol)
   Genes: oto:ADJ79_03445 or aka:TKWG_11425

12. Ornithine Decarboxylase, EC 4.1.1.17
   Ornithine + H+ => CO2 + Putrescine  (cytosol)
   Genes: amd:AMED_5536 or nsh:GXM_10276

13. Carboxyspermidine:Nadp+ Oxidoreductase, EC 1.5.1.-, 1.5.1.43
   Putrescine + NADPH + H+ + L-Aspartate4-semialdehyde <=> (2S)-2-amino-5-[(3-aminopropyl)amino]pentanoate + H2O + NADP  (cytosol)
   Genes: vga:BSQ33_00500

14. carboxyspermidine carboxy-lyase (spermidine-forming), EC 4.1.1.-, 4.1.1.96
   H+ + (2S)-2-amino-5-[(3-aminopropyl)amino]pentanoate => CO2 + Spermidine  (cytosol)
   Genes: kgy:EHF36_11620

15. Carbamoyl-phosphate:L-ornithine carbamoyltransferase, EC 2.1.3.3
   Ornithine + Carbamoylphosphate => Citrulline + Phosphate + H+  (cytosol)
   Genes: ack:C380_18645

16. ACETYLGLUTKIN-RXN, EC 2.7.2.8
   ATP + N-Acetyl-L-glutamate <=> n-acetylglutamyl-phosphate + ADP  (cytosol)
   Genes: otk:C6570_00715

17. N-Acetyl-G-Glutamyl-Phosphate Reductase, Irreversible, Mitochondrial, EC 1.2.1.38
   NADPH + H+ + n-acetylglutamyl-phosphate <=> NADP + Phosphate + 2-Acetamido-5-oxopentanoate  (cytosol)
   Genes: otk:C6570_03695

18. 2-N-acetyl-L-ornithine:2-oxoglutarate 5-aminotransferase, EC 2.6.1.11
   2-Oxoglutarate + N-Acetylornithine <=> 2-Acetamido-5-oxopentanoate + L-Glutamate  (cytosol)
   Genes: mela:C6568_14350

19. L-Glutamate 5-semialdehyde:NAD+ oxidoreductase, EC 1.2.1.88, 1.5.1.12
   L-Glutamate5-semialdehyde + H2O + NAD <=> NADH + L-Glutamate + 2 H+  (cytosol)
   Genes: dac:Daci_5941

20. ATP-L-glutamate 5-phosphotransferase, EC 2.7.2.11
   ATP + L-Glutamate <=> L-Glutamyl 5-phosphate + ADP  (cytosol)
   Genes: cke:B5M06_08075

21. Glutamate-5-Semialdehyde Dehydrogenase, Glyoxysome, EC 1.2.1.41
   NADPH + H+ + L-Glutamyl 5-phosphate => NADP + Phosphate + L-Glutamate5-semialdehyde  (cytosol)
   Genes: hpse:HPF_21900

22. ARGDC, EC 4.1.1.19
   L-Arginine + H+ <=> Agmatine + CO2  (cytosol)
   Genes: acra:BSY15_4007

23. HPROa, EC 1.5.1.2
   trans-4-Hydroxy-L-proline + NAD <=> 3-Hydroxy-L-1-pyrroline-5-carboxylate + NADH + 2 H+  (cytosol)
   Genes: oto:ADJ79_03445 or aka:TKWG_11425

24. L-hydroxyproline dehydrogenase (NADP), EC 1.5.1.2
   NADP + trans-4-Hydroxy-L-proline <=> NADPH + 2 H+ + 3-Hydroxy-L-1-pyrroline-5-carboxylate  (cytosol)
   Genes: oto:ADJ79_03445 or aka:TKWG_11425

25. Urea-1-carboxylate amidohydrolase, EC 3.5.1.54
   Allophanate + H2O + 3 H+ => 2 CO2 + 2 NH3  (cytosol)
   Genes: acb:A1S_1269

26. N4-Acetylaminobutanal:NAD+ oxidoreductase, EC 1.2.1.3
   N4-Acetylaminobutanal + H2O + NAD <=> 4-Acetamidobutanoate + NADH + 2 H+  (cytosol)
   Genes: aak:AA2016_2685

27. 4-Aminobutyraldehyde:NAD+ oxidoreductase, EC 1.2.1.3
   4-Aminobutanal + H2O + NADP <=> GABA + NADPH + 2 H+  (cytosol)
   Genes: aak:AA2016_2685

28. 1-pyrroline dehydrogenase, EC 1.2.1.-, 1.2.1.19, 1.2.1.3
   H2O + NAD + 4-Aminobutanal <=> NADH + 2 H+ + GABA  (cytosol)
   Genes: aak:AA2016_2685